Organism: Capsella rubella
Source: PlantRegMap
Method: promoter motif matches that lie in conserved elements or pass the FunTFBS conservation filter

Targets with a functional binding site (FunTFBS) (5):
Carubv10023160m.g Carubv10009583m.g Carubv10015661m.g Carubv10014675m.g Carubv10004592m.g

Targets with a motif in a conserved element (39):
Carubv10000090m.g, Carubv10001159m.g, Carubv10001420m.g, Carubv10002781m.g, Carubv10002824m.g, Carubv10002836m.g, Carubv10002840m.g, Carubv10003314m.g, Carubv10004117m.g, Carubv10005140m.g, Carubv10005180m.g, Carubv10005888m.g, Carubv10006623m.g, Carubv10006980m.g, Carubv10008205m.g, Carubv10009270m.g, Carubv10009631m.g, Carubv10010285m.g, Carubv10011327m.g, Carubv10012233m.g, Carubv10012628m.g, Carubv10013001m.g, Carubv10013187m.g, Carubv10014007m.g, Carubv10014358m.g,
Carubv10017432m.g, Carubv10017788m.g, Carubv10018333m.g, Carubv10019754m.g, Carubv10020992m.g, Carubv10021053m.g, Carubv10023131m.g, Carubv10023740m.g, Carubv10023868m.g, Carubv10023872m.g, Carubv10026168m.g, Carubv10026269m.g, Carubv10026329m.g, Carubv10028326m.g

Regulon: Carubv10020705m.g targets
